Organism: Zostera marina
Source: MapMan bin assignment (PLAZA 5.0)

Subgroup 1 (3):
Zosma01g29740 Zosma02g24930 Zosma02g19400

E2 (7):
Zosma01g03780 Zosma06g16360 Zosma04g04530 Zosma01g20980 Zosma04g17810 Zosma05g31150 Zosma06g10480

MapMan bin: Protein homeostasis > ubiquitin-proteasome system > ubiquitin-fold protein conjugation > MUB conjugation
Identifier: 19.2.2.5
Parent bin: Protein homeostasis > ubiquitin-proteasome system > ubiquitin-fold protein conjugation
Child terms with annotated genes: Protein homeostasis > ubiquitin-proteasome system > ubiquitin-fold protein conjugation > MUB conjugation > ubiquitin-fold protein (MUB) (3); Protein homeostasis > ubiquitin-proteasome system > ubiquitin-fold protein conjugation > MUB conjugation > conjugation E2 protein (7)
